Pathway: Phenylalanine, tyrosine and tryptophan biosynthesis - Dermatobacter hominis
KEGG pathway dhi00400
Organism: Dermatobacter hominis (Prokaryotes > Bacteria > Actinomycetota > Dermatobacter)
The steps and any description are KEGG's general ones. This genome's genes are matched to them by orthology.
Class: Metabolism > Amino acid metabolism

Tryptophan biosynthesis, chorismate => tryptophan (module M00023, complete in this genome):
1) Chorismate => Anthranilate. Chorismate + Ammonia <=> Anthranilate + Pyruvate + H2O (R00985, EC 4.1.3.27). Catalysed by anthranilate synthase component I: LH044_00515; anthranilate synthase component II: LH044_12930. Alternatively: Chorismate + L-Glutamine <=> Anthranilate + Pyruvate + L-Glutamate (R00986, EC 4.1.3.27). Catalysed by anthranilate synthase component I: LH044_00515; anthranilate synthase component II: LH044_12930.
2) Anthranilate <=> N-(5-Phospho-D-ribosyl)anthranilate. N-(5-Phospho-D-ribosyl)anthranilate + Diphosphate <=> Anthranilate + 5-Phospho-alpha-D-ribose 1-diphosphate (R01073, EC 2.4.2.18). Catalysed by anthranilate phosphoribosyltransferase: trpD (LH044_21770).
3) N-(5-Phospho-D-ribosyl)anthranilate <=> 1-(2-Carboxyphenylamino)-1-deoxy-D-ribulose 5-phosphate (R03509, EC 5.3.1.24). Catalysed by phosphoribosylanthranilate isomerase: LH044_00550.
4) 1-(2-Carboxyphenylamino)-1-deoxy-D-ribulose 5-phosphate <=> Indoleglycerol phosphate. 1-(2-Carboxyphenylamino)-1-deoxy-D-ribulose 5-phosphate <=> Indoleglycerol phosphate + CO2 + H2O (R03508, EC 4.1.1.48). Catalysed by indole-3-glycerol phosphate synthase: LH044_00545.
5) Indoleglycerol phosphate <=> L-Tryptophan. L-Serine + Indoleglycerol phosphate <=> L-Tryptophan + D-Glyceraldehyde 3-phosphate + H2O (R02722, EC 4.2.1.20). Catalysed by tryptophan synthase alpha chain: trpA (LH044_00560); tryptophan synthase beta chain: trpB (LH044_00555).

Shikimate pathway, phosphoenolpyruvate + erythrose-4P => chorismate (module M00022, partly present):
1) Phosphoenolpyruvate + D-Erythrose 4-phosphate => 2-Dehydro-3-deoxy-D-arabino-heptonate 7-phosphate. Phosphoenolpyruvate + D-Erythrose 4-phosphate + H2O <=> 2-Dehydro-3-deoxy-D-arabino-heptonate 7-phosphate + Orthophosphate (R01826, EC 2.5.1.54). Catalysed by 3-deoxy-7-phosphoheptulonate synthase: LH044_20805.
2) 2-Dehydro-3-deoxy-D-arabino-heptonate 7-phosphate => 3-Dehydroquinate. Reaction R03083. No gene is listed for this step.
3) 3-Dehydroquinate <=> 3-Dehydroshikimate. 3-Dehydroquinate <=> 3-Dehydroshikimate + H2O (R03084, EC 4.2.1.10). Catalysed by 3-dehydroquinate dehydratase II: LH044_01300.
4) 3-Dehydroshikimate <=> Shikimate. Reaction R02413. No gene is listed for this step.
5) Shikimate => Shikimate 3-phosphate. ATP + Shikimate <=> ADP + Shikimate 3-phosphate (R02412, EC 2.7.1.71). Catalysed by shikimate kinase: LH044_01290.
6) Shikimate 3-phosphate <=> 5-O-(1-Carboxyvinyl)-3-phosphoshikimate. Phosphoenolpyruvate + Shikimate 3-phosphate <=> Orthophosphate + 5-O-(1-Carboxyvinyl)-3-phosphoshikimate (R03460, EC 2.5.1.19). Catalysed by 3-phosphoshikimate 1-carboxyvinyltransferase: aroA (LH044_01700).
7) 5-O-(1-Carboxyvinyl)-3-phosphoshikimate => Chorismate. 5-O-(1-Carboxyvinyl)-3-phosphoshikimate <=> Chorismate + Orthophosphate (R01714, EC 4.2.3.5). Catalysed by chorismate synthase: aroC (LH044_04265), LH044_18955.

Phenylalanine biosynthesis, chorismate => phenylpyruvate => phenylalanine (module M00024, partly present):
1) Chorismate <=> Prephenate (R01715, EC 5.4.99.5). Catalysed by chorismate mutase: aroH (LH044_01690).
2) Prephenate => Phenylpyruvate. Prephenate <=> Phenylpyruvate + H2O + CO2 (R01373, EC 4.2.1.51). Catalysed by prephenate dehydratase: pheA (LH044_13170).
3) Phenylpyruvate <=> L-Phenylalanine. L-Phenylalanine + 2-Oxoglutarate <=> Phenylpyruvate + L-Glutamate (R00694, EC 2.6.1.1, 2.6.1.9). Catalysed by aspartate aminotransferase: LH044_05975; histidinol-phosphate aminotransferase: hisC (LH044_00460).

Tyrosine biosynthesis, chorismate => HPP => tyrosine (module M00025, partly present):
1) Chorismate <=> Prephenate. Reaction R01715 (aroH), as in step 1 of module M00024.
2) Prephenate <=> 3-(4-Hydroxyphenyl)pyruvate. Prephenate + NAD+ <=> 3-(4-Hydroxyphenyl)pyruvate + CO2 + NADH + H+ (R01728, EC 1.3.1.12). Catalysed by prephenate dehydrogenase: LH044_01695.
3) 3-(4-Hydroxyphenyl)pyruvate <=> L-Tyrosine. L-Tyrosine + 2-Oxoglutarate <=> 3-(4-Hydroxyphenyl)pyruvate + L-Glutamate (R00734, EC 2.6.1.1, 2.6.1.9). Catalysed by aspartate aminotransferase: LH044_05975; histidinol-phosphate aminotransferase: hisC.

Further reactions:
- L-Arogenate => L-Phenylalanine. L-Arogenate <=> L-Phenylalanine + H2O + CO2 (R00691, EC 4.2.1.51). Catalysed by prephenate dehydratase: pheA.
- Indoleglycerol phosphate <=> Indole. Indoleglycerol phosphate <=> Indole + D-Glyceraldehyde 3-phosphate (R02340, EC 4.2.1.20). Catalysed by tryptophan synthase alpha chain: trpA; tryptophan synthase beta chain: trpB.
- Indole => L-Tryptophan. L-Serine + Indole <=> L-Tryptophan + H2O (R00674, EC 4.2.1.20). Catalysed by tryptophan synthase alpha chain: trpA; tryptophan synthase beta chain: trpB.

Compounds on the reference map, across all species:
Phosphoenolpyruvate; L-Tryptophan; L-Phenylalanine; L-Tyrosine; Anthranilate; 5-Phospho-alpha-D-ribose 1-diphosphate; Phenylpyruvate; 3,4-Dihydroxybenzoate; Chorismate; Prephenate; D-Erythrose 4-phosphate; Quinate; D-Fructose 1,6-bisphosphate; L-Aspartate 4-semialdehyde; Indole; Shikimate; 3-Hydroxybenzoate; L-Arogenate; 3-Dehydroquinate; D-Fructose 1-phosphate; 3-(4-Hydroxyphenyl)pyruvate; 5-O-(1-Carboxyvinyl)-3-phosphoshikimate; 1-(2-Carboxyphenylamino)-1-deoxy-D-ribulose 5-phosphate; 3-Dehydroshikimate; Shikimate 3-phosphate; Indoleglycerol phosphate; N-(5-Phospho-D-ribosyl)anthranilate; 2-Dehydro-3-deoxy-D-arabino-heptonate 7-phosphate; 6-Deoxy-5-ketofructose 1-phosphate; 2-Amino-3,7-dideoxy-D-threo-hept-6-ulosonic acid; L-Homophenylalanine; 2-Oxo-4-phenylbutyric acid; 2-Benzylmalic acid; 3-Benzylmalic acid; (4R,5R)-4,5-Dihydroxycyclohexa-1(6),2-diene-1-carboxylate

Modules complete in this genome:
- Tryptophan biosynthesis, chorismate => tryptophan (M00023)

Related pathways:
- Glycolysis / Gluconeogenesis; Pentose phosphate pathway; Ubiquinone and other terpenoid-quinone biosynthesis; Tyrosine metabolism; Phenylalanine metabolism; Benzoate degradation; Tryptophan metabolism; Carbon fixation by Calvin cycle; Folate biosynthesis; Biosynthesis of enediyne antibiotics
